# Protein translocation > peroxisome

Organism: Triticum turgidum
Source: MapMan bin assignment (PLAZA 5.0)

Protein translocation > peroxisome > importomer translocation system (30):
TRITD1Av1G000580, TRITD1Av1G091730, TRITD1Av1G221310, TRITD1Bv1G000980, TRITD1Bv1G096550, TRITD1Bv1G218990, TRITD2Av1G136240, TRITD2Av1G258820, TRITD2Av1G264440, TRITD2Av1G285480, TRITD2Bv1G119080, TRITD2Bv1G221390, TRITD2Bv1G227020, TRITD2Bv1G252980, TRITD3Bv1G004860, TRITD5Av1G173990, TRITD5Av1G193450, TRITD5Av1G214980, TRITD5Bv1G163710, TRITD5Bv1G186200, TRITD5Bv1G211500, TRITD6Av1G030950, TRITD7Av1G088850, TRITD7Av1G116270, TRITD7Av1G156570,
TRITD7Av1G224940, TRITD7Bv1G063030, TRITD7Bv1G087130, TRITD7Bv1G115870, TRITD7Bv1G173290

Protein translocation > peroxisome > PEX19 insertion system (6):
TRITD5Bv1G003380, TRITD6Bv1G144660, TRITD6Av1G020020, TRITD6Av1G158220, TRITD6Bv1G029880, TRITD5Av1G003840

Identifier: 23.4
Parent bin: Protein translocation
Child terms with annotated genes: Protein translocation > peroxisome > importomer translocation system (30); Protein translocation > peroxisome > PEX19 insertion system (6)
